One subsystem of ecYeastGEM_batch (ecModels, model), a genome-scale metabolic model of Saccharomyces cerevisiae S288C: 1164 reactions and 294 genes (part 4 of 7).

- malonyl-CoA [endoplasmic reticulum membrane] + H+ [endoplasmic reticulum membrane] + tetracosanoyl-CoA [endoplasmic reticulum membrane] + 0.00010288 prot_P40319 [cytoplasm] => carbon dioxide [endoplasmic reticulum membrane] + coenzyme A [endoplasmic reticulum membrane] + 3-oxohexacosanoyl-CoA [endoplasmic reticulum membrane]. elongase III (3-oxohexacosanoyl-CoA) (No1), encoded by ELO3.
- H+ [endoplasmic reticulum membrane] + 3-oxohexacosanoyl-CoA [endoplasmic reticulum membrane] + NADPH [endoplasmic reticulum membrane] + 2.3641e-06 prot_P38286 [cytoplasm] => NADP(+) [endoplasmic reticulum membrane] + (S)-3-hydroxyhexacosanoyl-CoA [endoplasmic reticulum membrane]. B-ketoacyl-CoA reductase ((S)-3-hydroxyhexacosanoyl-CoA) (No1), encoded by IFA38.
- (S)-3-hydroxyhexacosanoyl-CoA [endoplasmic reticulum membrane] + 2.9551e-10 prot_P40857 [cytoplasm] => H2O [endoplasmic reticulum membrane] + trans-hexacos-2-enoyl-CoA [endoplasmic reticulum membrane]. B-hydroxyacyl-CoA dehydratase (trans-hexacos-2-enoyl-CoA) (No1), encoded by PHS1.
- H+ [endoplasmic reticulum membrane] + NADPH [endoplasmic reticulum membrane] + trans-hexacos-2-enoyl-CoA [endoplasmic reticulum membrane] + 0.0064599 prot_Q99190 [cytoplasm] => NADP(+) [endoplasmic reticulum membrane] + hexacosanoyl-CoA [endoplasmic reticulum membrane]. trans-2-enoyl-CoA reductase (n-C26:0CoA) (No1), encoded by TSC13.
- H2O [endoplasmic reticulum membrane] + trans-hexacos-2-enoyl-CoA [endoplasmic reticulum membrane] + 2.9551e-10 prot_P40857 [cytoplasm] => (S)-3-hydroxyhexacosanoyl-CoA [endoplasmic reticulum membrane]. B-hydroxyacyl-CoA dehydratase (trans-hexacos-2-enoyl-CoA) (reversible) (No1), encoded by PHS1.
- 0.00010288 prot_P40319 [cytoplasm] + pmet_r_2159 [endoplasmic reticulum membrane] => carbon dioxide [endoplasmic reticulum membrane] + coenzyme A [endoplasmic reticulum membrane] + 3-oxotetracosanoyl-CoA [endoplasmic reticulum membrane]. elongase II or III (3-oxotetracosanoyl-CoA) (No2), encoded by ELO3.
- H2O [endoplasmic reticulum membrane] + trans-docos-2-enoyl-CoA [endoplasmic reticulum membrane] + 2.9551e-10 prot_P40857 [cytoplasm] => 3-hydroxydocosanoyl-CoA [endoplasmic reticulum membrane]. B-hydroxyacyl-CoA dehydratase (trans-docos-2-enoyl-CoA) (reversible) (No1), encoded by PHS1.
- 0.00010288 prot_P40319 [cytoplasm] + pmet_r_2158 [endoplasmic reticulum membrane] => carbon dioxide [endoplasmic reticulum membrane] + coenzyme A [endoplasmic reticulum membrane] + 3-oxodocosanoyl-CoA [endoplasmic reticulum membrane]. elongase II or III (3-oxodocosanoyl-CoA) (No2), encoded by ELO3.
- H2O [endoplasmic reticulum membrane] + trans-icos-2-enoyl-CoA [endoplasmic reticulum membrane] + 2.9551e-10 prot_P40857 [cytoplasm] => 3-hydroxyicosanoyl-CoA [endoplasmic reticulum membrane]. B-hydroxyacyl-CoA dehydratase (trans-icos-2-enoyl-CoA) (reversible) (No1), encoded by PHS1.
- pmet_r_2157 [endoplasmic reticulum membrane] + 0.00010288 prot_P40319 [cytoplasm] => carbon dioxide [endoplasmic reticulum membrane] + coenzyme A [endoplasmic reticulum membrane] + 3-oxoicosanoyl-CoA [endoplasmic reticulum membrane]. elongase II or III (3-oxoicosanoyl-CoA) (No2), encoded by ELO3.
- 2 H+ [endoplasmic reticulum membrane] + stearoyl-CoA [endoplasmic reticulum membrane] + glycerol 3-phosphate [endoplasmic reticulum membrane] + 0.0030259 prot_P36148 [cytoplasm] => coenzyme A [endoplasmic reticulum membrane] + 1-acyl-sn-glycerol 3-phosphate (18:0) [endoplasmic reticulum membrane]. glycerol-3-phosphate acyltransferase (18:0), ER membrane (No1), encoded by GPT2.
- palmitoleoyl-CoA(4-) [endoplasmic reticulum membrane] + 1-acyl-sn-glycerol 3-phosphate (18:0) [endoplasmic reticulum membrane] + 8.2305e-06 prot_Q08548 [cytoplasm] => coenzyme A [endoplasmic reticulum membrane] + phosphatidate (1-18:0, 2-16:1) [endoplasmic reticulum membrane]. 1-acyl-sn-glycerol-3-phosphate acyltransferase (1-18:0, 2-16:1), ER membrane (No1), encoded by ALE1.
- H2O [endoplasmic reticulum membrane] + phosphatidate (1-18:0, 2-16:1) [endoplasmic reticulum membrane] + 2.4002e-05 prot_P32567 [cytoplasm] => 2 H+ [endoplasmic reticulum membrane] + phosphate [endoplasmic reticulum membrane] + diglyceride (1-18:0, 2-16:1) [endoplasmic reticulum membrane]. PA phosphatase (1-18:0, 2-16:1), ER membrane (No1), encoded by PAH1.
- H+ [endoplasmic reticulum membrane] + diglyceride (1-18:0, 2-16:1) [endoplasmic reticulum membrane] + CTP [endoplasmic reticulum membrane] + 1.3889e-05 prot_Q12382 [cytoplasm] => phosphatidate (1-18:0, 2-16:1) [endoplasmic reticulum membrane] + CDP [endoplasmic reticulum membrane]. DAG kinase (1-18:0, 2-16:1), ER membrane (No1), encoded by DGK1.
- H+ [endoplasmic reticulum membrane] + phosphatidate (1-18:0, 2-16:1) [endoplasmic reticulum membrane] + CTP [endoplasmic reticulum membrane] + 3.1141e-05 prot_P38221 [cytoplasm] => diphosphate [endoplasmic reticulum membrane] + CDP-diacylglycerol (1-18:0, 2-16:1) [endoplasmic reticulum membrane]. CDP-diacylglycerol synthase (1-18:0, 2-16:1), ER membrane (No1), encoded by CDS1.
- CDP-diacylglycerol (1-18:0, 2-16:1) [endoplasmic reticulum membrane] + L-serine [endoplasmic reticulum membrane] + 8.547e-07 prot_P08456 [cytoplasm] => 2 H+ [endoplasmic reticulum membrane] + CMP [endoplasmic reticulum membrane] + phosphatidyl-L-serine (1-18:0, 2-16:1) [endoplasmic reticulum membrane]. PS synthase (1-18:0, 2-16:1), ER membrane (No1), encoded by CHO1.
- diphosphate [endoplasmic reticulum membrane] + CDP-diacylglycerol (1-18:0, 2-16:1) [endoplasmic reticulum membrane] + 3.1141e-05 prot_P38221 [cytoplasm] => H+ [endoplasmic reticulum membrane] + phosphatidate (1-18:0, 2-16:1) [endoplasmic reticulum membrane] + CTP [endoplasmic reticulum membrane]. CDP-diacylglycerol synthase (1-18:0, 2-16:1), ER membrane (reversible) (No1), encoded by CDS1.
- H+ [endoplasmic reticulum membrane] + phosphatidate (1-16:0, 2-16:1) [endoplasmic reticulum membrane] + CTP [endoplasmic reticulum membrane] + 3.1141e-05 prot_P38221 [cytoplasm] => diphosphate [endoplasmic reticulum membrane] + CDP-diacylglycerol (1-16:0, 2-16:1) [endoplasmic reticulum membrane]. CDP-diacylglycerol synthase (1-16:0, 2-16:1), ER membrane (No1), encoded by CDS1.
- CDP-diacylglycerol (1-16:0, 2-16:1) [endoplasmic reticulum membrane] + L-serine [endoplasmic reticulum membrane] + 8.547e-07 prot_P08456 [cytoplasm] => 2 H+ [endoplasmic reticulum membrane] + CMP [endoplasmic reticulum membrane] + phosphatidyl-L-serine (1-16:0, 2-16:1) [endoplasmic reticulum membrane]. PS synthase (1-16:0, 2-16:1), ER membrane (No1), encoded by CHO1.
- diphosphate [endoplasmic reticulum membrane] + CDP-diacylglycerol (1-16:0, 2-16:1) [endoplasmic reticulum membrane] + 3.1141e-05 prot_P38221 [cytoplasm] => H+ [endoplasmic reticulum membrane] + phosphatidate (1-16:0, 2-16:1) [endoplasmic reticulum membrane] + CTP [endoplasmic reticulum membrane]. CDP-diacylglycerol synthase (1-16:0, 2-16:1), ER membrane (reversible) (No1), encoded by CDS1.
- H2O [endoplasmic reticulum membrane] + phosphatidate (1-16:0, 2-16:1) [endoplasmic reticulum membrane] + 2.4002e-05 prot_P32567 [cytoplasm] => 2 H+ [endoplasmic reticulum membrane] + phosphate [endoplasmic reticulum membrane] + diglyceride (1-16:0, 2-16:1) [endoplasmic reticulum membrane]. PA phosphatase (1-16:0, 2-16:1), ER membrane (No1), encoded by PAH1.
- H+ [endoplasmic reticulum membrane] + diglyceride (1-16:0, 2-16:1) [endoplasmic reticulum membrane] + CTP [endoplasmic reticulum membrane] + 1.3889e-05 prot_Q12382 [cytoplasm] => phosphatidate (1-16:0, 2-16:1) [endoplasmic reticulum membrane] + CDP [endoplasmic reticulum membrane]. DAG kinase (1-16:0, 2-16:1), ER membrane (No1), encoded by DGK1.
- diglyceride (1-16:0, 2-16:1) [endoplasmic reticulum membrane] + CDP-ethanolamine [endoplasmic reticulum membrane] + 0.0046975 prot_P22140 [cytoplasm] => H+ [endoplasmic reticulum membrane] + CMP [endoplasmic reticulum membrane] + phosphatidylethanolamine (1-16:0, 2-16:1) [endoplasmic reticulum membrane]. ethanolaminephosphotransferase (1-16:0, 2-16:1), ER membrane (No1), encoded by EPT1.
- phosphatidylethanolamine (1-16:0, 2-16:1) + S-adenosyl-L-methionine => pmet_r_2488 in the endoplasmic reticulum membrane. PE methyltransferase (1-16:0, 2-16:1), ER membrane (arm), encoded by CHO2 or OPI3.
- pmet_r_2488 [endoplasmic reticulum membrane] + 9.7012e-06 prot_P05374 [cytoplasm] => H+ [endoplasmic reticulum membrane] + S-adenosyl-L-homocysteine [endoplasmic reticulum membrane] + phosphatidyl-N-methylethanolamine (1-16:0, 2-16:1) [endoplasmic reticulum membrane]. PE methyltransferase (1-16:0, 2-16:1), ER membrane (No1), encoded by CHO2.
- S-adenosyl-L-methionine [endoplasmic reticulum membrane] + phosphatidyl-N-methylethanolamine (1-16:0, 2-16:1) [endoplasmic reticulum membrane] + 9.7012e-06 prot_P05375 [cytoplasm] => H+ [endoplasmic reticulum membrane] + S-adenosyl-L-homocysteine [endoplasmic reticulum membrane] + phosphatidyl-N,N-dimethylethanolamine (1-16:0, 2-16:1) [endoplasmic reticulum membrane]. phosphatidyl-N-methylethanolamine methyltransferase (1-16:0, 2-16:1), ER membrane (No1), encoded by OPI3.
- S-adenosyl-L-methionine [endoplasmic reticulum membrane] + phosphatidyl-N,N-dimethylethanolamine (1-16:0, 2-16:1) [endoplasmic reticulum membrane] + 9.7012e-06 prot_P05375 [cytoplasm] => H+ [endoplasmic reticulum membrane] + S-adenosyl-L-homocysteine [endoplasmic reticulum membrane] + phosphatidylcholine (1-16:0, 2-16:1) [endoplasmic reticulum membrane]. phosphatidyl-N,N-dimethylethanolamine methyltransferase (1-16:0, 2-16:1), ER membrane (No1), encoded by OPI3.
- pmet_r_2488 [endoplasmic reticulum membrane] + 9.7012e-06 prot_P05375 [cytoplasm] => H+ [endoplasmic reticulum membrane] + S-adenosyl-L-homocysteine [endoplasmic reticulum membrane] + phosphatidyl-N-methylethanolamine (1-16:0, 2-16:1) [endoplasmic reticulum membrane]. PE methyltransferase (1-16:0, 2-16:1), ER membrane (No2), encoded by OPI3.
- diglyceride (1-16:0, 2-16:1) + CDP-choline => pmet_r_2528 in the endoplasmic reticulum membrane. cholinephosphotransferase (1-16:0, 2-16:1), ER membrane (arm), encoded by EPT1 or CPT1.
- 0.0046975 prot_P22140 [cytoplasm] + pmet_r_2528 [endoplasmic reticulum membrane] => H+ [endoplasmic reticulum membrane] + CMP [endoplasmic reticulum membrane] + phosphatidylcholine (1-16:0, 2-16:1) [endoplasmic reticulum membrane]. cholinephosphotransferase (1-16:0, 2-16:1), ER membrane (No1), encoded by EPT1.
- pmet_r_2528 [endoplasmic reticulum membrane] + 0.99562 prot_P17898 [cytoplasm] => H+ [endoplasmic reticulum membrane] + CMP [endoplasmic reticulum membrane] + phosphatidylcholine (1-16:0, 2-16:1) [endoplasmic reticulum membrane]. cholinephosphotransferase (1-16:0, 2-16:1), ER membrane (No2), encoded by CPT1.
- H+ [endoplasmic reticulum membrane] + phosphatidate (1-16:1, 2-16:1) [endoplasmic reticulum membrane] + CTP [endoplasmic reticulum membrane] + 3.1141e-05 prot_P38221 [cytoplasm] => diphosphate [endoplasmic reticulum membrane] + CDP-diacylglycerol (1-16:1, 2-16:1) [endoplasmic reticulum membrane]. CDP-diacylglycerol synthase (1-16:1, 2-16:1), ER membrane (No1), encoded by CDS1.
- CDP-diacylglycerol (1-16:1, 2-16:1) [endoplasmic reticulum membrane] + L-serine [endoplasmic reticulum membrane] + 8.547e-07 prot_P08456 [cytoplasm] => 2 H+ [endoplasmic reticulum membrane] + CMP [endoplasmic reticulum membrane] + phosphatidyl-L-serine (1-16:1, 2-16:1) [endoplasmic reticulum membrane]. PS synthase (1-16:1, 2-16:1), ER membrane (No1), encoded by CHO1.
- diphosphate [endoplasmic reticulum membrane] + CDP-diacylglycerol (1-16:1, 2-16:1) [endoplasmic reticulum membrane] + 3.1141e-05 prot_P38221 [cytoplasm] => H+ [endoplasmic reticulum membrane] + phosphatidate (1-16:1, 2-16:1) [endoplasmic reticulum membrane] + CTP [endoplasmic reticulum membrane]. CDP-diacylglycerol synthase (1-16:1, 2-16:1), ER membrane (reversible) (No1), encoded by CDS1.
- H2O [endoplasmic reticulum membrane] + phosphatidate (1-16:1, 2-16:1) [endoplasmic reticulum membrane] + 2.4002e-05 prot_P32567 [cytoplasm] => 2 H+ [endoplasmic reticulum membrane] + phosphate [endoplasmic reticulum membrane] + diglyceride (1-16:1, 2-16:1) [endoplasmic reticulum membrane]. PA phosphatase (1-16:1, 2-16:1), ER membrane (No1), encoded by PAH1.
- H+ [endoplasmic reticulum membrane] + diglyceride (1-16:1, 2-16:1) [endoplasmic reticulum membrane] + CTP [endoplasmic reticulum membrane] + 1.3889e-05 prot_Q12382 [cytoplasm] => phosphatidate (1-16:1, 2-16:1) [endoplasmic reticulum membrane] + CDP [endoplasmic reticulum membrane]. DAG kinase (1-16:1, 2-16:1), ER membrane (No1), encoded by DGK1.
- diglyceride (1-16:1, 2-16:1) [endoplasmic reticulum membrane] + CDP-ethanolamine [endoplasmic reticulum membrane] + 0.0046975 prot_P22140 [cytoplasm] => H+ [endoplasmic reticulum membrane] + CMP [endoplasmic reticulum membrane] + phosphatidylethanolamine (1-16:1, 2-16:1) [endoplasmic reticulum membrane]. ethanolaminephosphotransferase (1-16:1, 2-16:1), ER membrane (No1), encoded by EPT1.
- S-adenosyl-L-methionine + phosphatidylethanolamine (1-16:1, 2-16:1) => pmet_r_2489 in the endoplasmic reticulum membrane. PE methyltransferase (1-16:1, 2-16:1), ER membrane (arm), encoded by CHO2 or OPI3.
- 9.7012e-06 prot_P05374 [cytoplasm] + pmet_r_2489 [endoplasmic reticulum membrane] => H+ [endoplasmic reticulum membrane] + S-adenosyl-L-homocysteine [endoplasmic reticulum membrane] + phosphatidyl-N-methylethanolamine (1-16:1, 2-16:1) [endoplasmic reticulum membrane]. PE methyltransferase (1-16:1, 2-16:1), ER membrane (No1), encoded by CHO2.
- S-adenosyl-L-methionine [endoplasmic reticulum membrane] + phosphatidyl-N-methylethanolamine (1-16:1, 2-16:1) [endoplasmic reticulum membrane] + 9.7012e-06 prot_P05375 [cytoplasm] => H+ [endoplasmic reticulum membrane] + S-adenosyl-L-homocysteine [endoplasmic reticulum membrane] + phosphatidyl-N,N-dimethylethanolamine (1-16:1, 2-16:1) [endoplasmic reticulum membrane]. phosphatidyl-N-methylethanolamine methyltransferase (1-16:1, 2-16:1), ER membrane (No1), encoded by OPI3.
- S-adenosyl-L-methionine [endoplasmic reticulum membrane] + phosphatidyl-N,N-dimethylethanolamine (1-16:1, 2-16:1) [endoplasmic reticulum membrane] + 9.7012e-06 prot_P05375 [cytoplasm] => H+ [endoplasmic reticulum membrane] + S-adenosyl-L-homocysteine [endoplasmic reticulum membrane] + phosphatidylcholine (1-16:1, 2-16:1) [endoplasmic reticulum membrane]. phosphatidyl-N,N-dimethylethanolamine methyltransferase (1-16:1, 2-16:1), ER membrane (No1), encoded by OPI3.
- 9.7012e-06 prot_P05375 [cytoplasm] + pmet_r_2489 [endoplasmic reticulum membrane] => H+ [endoplasmic reticulum membrane] + S-adenosyl-L-homocysteine [endoplasmic reticulum membrane] + phosphatidyl-N-methylethanolamine (1-16:1, 2-16:1) [endoplasmic reticulum membrane]. PE methyltransferase (1-16:1, 2-16:1), ER membrane (No2), encoded by OPI3.
- diglyceride (1-16:1, 2-16:1) + CDP-choline => pmet_r_2529 in the endoplasmic reticulum membrane. cholinephosphotransferase (1-16:1, 2-16:1), ER membrane (arm), encoded by EPT1 or CPT1.
- 0.0046975 prot_P22140 [cytoplasm] + pmet_r_2529 [endoplasmic reticulum membrane] => H+ [endoplasmic reticulum membrane] + CMP [endoplasmic reticulum membrane] + phosphatidylcholine (1-16:1, 2-16:1) [endoplasmic reticulum membrane]. cholinephosphotransferase (1-16:1, 2-16:1), ER membrane (No1), encoded by EPT1.
- 0.99562 prot_P17898 [cytoplasm] + pmet_r_2529 [endoplasmic reticulum membrane] => H+ [endoplasmic reticulum membrane] + CMP [endoplasmic reticulum membrane] + phosphatidylcholine (1-16:1, 2-16:1) [endoplasmic reticulum membrane]. cholinephosphotransferase (1-16:1, 2-16:1), ER membrane (No2), encoded by CPT1.
- H+ [endoplasmic reticulum membrane] + phosphatidate (1-18:1, 2-16:1) [endoplasmic reticulum membrane] + CTP [endoplasmic reticulum membrane] + 3.1141e-05 prot_P38221 [cytoplasm] => diphosphate [endoplasmic reticulum membrane] + CDP-diacylglycerol (1-18:1, 2-16:1) [endoplasmic reticulum membrane]. CDP-diacylglycerol synthase (1-18:1, 2-16:1), ER membrane (No1), encoded by CDS1.
- CDP-diacylglycerol (1-18:1, 2-16:1) [endoplasmic reticulum membrane] + L-serine [endoplasmic reticulum membrane] + 8.547e-07 prot_P08456 [cytoplasm] => 2 H+ [endoplasmic reticulum membrane] + CMP [endoplasmic reticulum membrane] + phosphatidyl-L-serine (1-18:1, 2-16:1) [endoplasmic reticulum membrane]. PS synthase (1-18:1, 2-16:1), ER membrane (No1), encoded by CHO1.
- diphosphate [endoplasmic reticulum membrane] + CDP-diacylglycerol (1-18:1, 2-16:1) [endoplasmic reticulum membrane] + 3.1141e-05 prot_P38221 [cytoplasm] => H+ [endoplasmic reticulum membrane] + phosphatidate (1-18:1, 2-16:1) [endoplasmic reticulum membrane] + CTP [endoplasmic reticulum membrane]. CDP-diacylglycerol synthase (1-18:1, 2-16:1), ER membrane (reversible) (No1), encoded by CDS1.
- H2O [endoplasmic reticulum membrane] + phosphatidate (1-18:1, 2-16:1) [endoplasmic reticulum membrane] + 2.4002e-05 prot_P32567 [cytoplasm] => 2 H+ [endoplasmic reticulum membrane] + phosphate [endoplasmic reticulum membrane] + diglyceride (1-18:1, 2-16:1) [endoplasmic reticulum membrane]. PA phosphatase (1-18:1, 2-16:1), ER membrane (No1), encoded by PAH1.
- H+ [endoplasmic reticulum membrane] + diglyceride (1-18:1, 2-16:1) [endoplasmic reticulum membrane] + CTP [endoplasmic reticulum membrane] + 1.3889e-05 prot_Q12382 [cytoplasm] => phosphatidate (1-18:1, 2-16:1) [endoplasmic reticulum membrane] + CDP [endoplasmic reticulum membrane]. DAG kinase (1-18:1, 2-16:1), ER membrane (No1), encoded by DGK1.
- diglyceride (1-18:1, 2-16:1) [endoplasmic reticulum membrane] + CDP-ethanolamine [endoplasmic reticulum membrane] + 0.0046975 prot_P22140 [cytoplasm] => H+ [endoplasmic reticulum membrane] + CMP [endoplasmic reticulum membrane] + phosphatidylethanolamine (1-18:1, 2-16:1) [endoplasmic reticulum membrane]. ethanolaminephosphotransferase (1-18:1, 2-16:1), ER membrane (No1), encoded by EPT1.
- S-adenosyl-L-methionine + phosphatidylethanolamine (1-18:1, 2-16:1) => pmet_r_2491 in the endoplasmic reticulum membrane. PE methyltransferase (1-18:1, 2-16:1), ER membrane (arm), encoded by CHO2 or OPI3.
- 9.7012e-06 prot_P05374 [cytoplasm] + pmet_r_2491 [endoplasmic reticulum membrane] => H+ [endoplasmic reticulum membrane] + S-adenosyl-L-homocysteine [endoplasmic reticulum membrane] + phosphatidyl-N-methylethanolamine (1-18:1, 2-16:1) [endoplasmic reticulum membrane]. PE methyltransferase (1-18:1, 2-16:1), ER membrane (No1), encoded by CHO2.
- S-adenosyl-L-methionine [endoplasmic reticulum membrane] + phosphatidyl-N-methylethanolamine (1-18:1, 2-16:1) [endoplasmic reticulum membrane] + 9.7012e-06 prot_P05375 [cytoplasm] => H+ [endoplasmic reticulum membrane] + S-adenosyl-L-homocysteine [endoplasmic reticulum membrane] + phosphatidyl-N,N-dimethylethanolamine (1-18:1, 2-16:1) [endoplasmic reticulum membrane]. phosphatidyl-N-methylethanolamine methyltransferase (1-18:1, 2-16:1), ER membrane (No1), encoded by OPI3.
- S-adenosyl-L-methionine [endoplasmic reticulum membrane] + phosphatidyl-N,N-dimethylethanolamine (1-18:1, 2-16:1) [endoplasmic reticulum membrane] + 9.7012e-06 prot_P05375 [cytoplasm] => H+ [endoplasmic reticulum membrane] + S-adenosyl-L-homocysteine [endoplasmic reticulum membrane] + phosphatidylcholine (1-18:1, 2-16:1) [endoplasmic reticulum membrane]. phosphatidyl-N,N-dimethylethanolamine methyltransferase (1-18:1, 2-16:1), ER membrane (No1), encoded by OPI3.
- 9.7012e-06 prot_P05375 [cytoplasm] + pmet_r_2491 [endoplasmic reticulum membrane] => H+ [endoplasmic reticulum membrane] + S-adenosyl-L-homocysteine [endoplasmic reticulum membrane] + phosphatidyl-N-methylethanolamine (1-18:1, 2-16:1) [endoplasmic reticulum membrane]. PE methyltransferase (1-18:1, 2-16:1), ER membrane (No2), encoded by OPI3.
- diglyceride (1-18:1, 2-16:1) + CDP-choline => pmet_r_2531 in the endoplasmic reticulum membrane. cholinephosphotransferase (1-18:1, 2-16:1), ER membrane (arm), encoded by EPT1 or CPT1.
- 0.0046975 prot_P22140 [cytoplasm] + pmet_r_2531 [endoplasmic reticulum membrane] => H+ [endoplasmic reticulum membrane] + CMP [endoplasmic reticulum membrane] + phosphatidylcholine (1-18:1, 2-16:1) [endoplasmic reticulum membrane]. cholinephosphotransferase (1-18:1, 2-16:1), ER membrane (No1), encoded by EPT1.
- 0.99562 prot_P17898 [cytoplasm] + pmet_r_2531 [endoplasmic reticulum membrane] => H+ [endoplasmic reticulum membrane] + CMP [endoplasmic reticulum membrane] + phosphatidylcholine (1-18:1, 2-16:1) [endoplasmic reticulum membrane]. cholinephosphotransferase (1-18:1, 2-16:1), ER membrane (No2), encoded by CPT1.
- H+ [endoplasmic reticulum membrane] + phosphatidate (1-16:0, 2-18:1) [endoplasmic reticulum membrane] + CTP [endoplasmic reticulum membrane] + 3.1141e-05 prot_P38221 [cytoplasm] => diphosphate [endoplasmic reticulum membrane] + CDP-diacylglycerol (1-16:0, 2-18:1) [endoplasmic reticulum membrane]. CDP-diacylglycerol synthase (1-16:0, 2-18:1), ER membrane (No1), encoded by CDS1.
- CDP-diacylglycerol (1-16:0, 2-18:1) [endoplasmic reticulum membrane] + L-serine [endoplasmic reticulum membrane] + 8.547e-07 prot_P08456 [cytoplasm] => 2 H+ [endoplasmic reticulum membrane] + CMP [endoplasmic reticulum membrane] + phosphatidyl-L-serine (1-16:0, 2-18:1) [endoplasmic reticulum membrane]. PS synthase (1-16:0, 2-18:1), ER membrane (No1), encoded by CHO1.
- diphosphate [endoplasmic reticulum membrane] + CDP-diacylglycerol (1-16:0, 2-18:1) [endoplasmic reticulum membrane] + 3.1141e-05 prot_P38221 [cytoplasm] => H+ [endoplasmic reticulum membrane] + phosphatidate (1-16:0, 2-18:1) [endoplasmic reticulum membrane] + CTP [endoplasmic reticulum membrane]. CDP-diacylglycerol synthase (1-16:0, 2-18:1), ER membrane (reversible) (No1), encoded by CDS1.
- H2O [endoplasmic reticulum membrane] + phosphatidate (1-16:0, 2-18:1) [endoplasmic reticulum membrane] + 2.4002e-05 prot_P32567 [cytoplasm] => 2 H+ [endoplasmic reticulum membrane] + phosphate [endoplasmic reticulum membrane] + diglyceride (1-16:0, 2-18:1) [endoplasmic reticulum membrane]. PA phosphatase (1-16:0, 2-18:1), ER membrane (No1), encoded by PAH1.
- H+ [endoplasmic reticulum membrane] + diglyceride (1-16:0, 2-18:1) [endoplasmic reticulum membrane] + CTP [endoplasmic reticulum membrane] + 1.3889e-05 prot_Q12382 [cytoplasm] => phosphatidate (1-16:0, 2-18:1) [endoplasmic reticulum membrane] + CDP [endoplasmic reticulum membrane]. DAG kinase (1-16:0, 2-18:1), ER membrane (No1), encoded by DGK1.
- diglyceride (1-16:0, 2-18:1) [endoplasmic reticulum membrane] + CDP-ethanolamine [endoplasmic reticulum membrane] + 0.0046975 prot_P22140 [cytoplasm] => H+ [endoplasmic reticulum membrane] + CMP [endoplasmic reticulum membrane] + phosphatidylethanolamine (1-16:0, 2-18:1) [endoplasmic reticulum membrane]. ethanolaminephosphotransferase (1-16:0, 2-18:1), ER membrane (No1), encoded by EPT1.
- S-adenosyl-L-methionine + phosphatidylethanolamine (1-16:0, 2-18:1) => pmet_r_2492 in the endoplasmic reticulum membrane. PE methyltransferase (1-16:0, 2-18:1), ER membrane (arm), encoded by CHO2 or OPI3.
- 9.7012e-06 prot_P05374 [cytoplasm] + pmet_r_2492 [endoplasmic reticulum membrane] => H+ [endoplasmic reticulum membrane] + S-adenosyl-L-homocysteine [endoplasmic reticulum membrane] + phosphatidyl-N-methylethanolamine (1-16:0, 2-18:1) [endoplasmic reticulum membrane]. PE methyltransferase (1-16:0, 2-18:1), ER membrane (No1), encoded by CHO2.
- S-adenosyl-L-methionine [endoplasmic reticulum membrane] + phosphatidyl-N-methylethanolamine (1-16:0, 2-18:1) [endoplasmic reticulum membrane] + 9.7012e-06 prot_P05375 [cytoplasm] => H+ [endoplasmic reticulum membrane] + S-adenosyl-L-homocysteine [endoplasmic reticulum membrane] + phosphatidyl-N,N-dimethylethanolamine (1-16:0, 2-18:1) [endoplasmic reticulum membrane]. phosphatidyl-N-methylethanolamine methyltransferase (1-16:0, 2-18:1), ER membrane (No1), encoded by OPI3.
- S-adenosyl-L-methionine [endoplasmic reticulum membrane] + phosphatidyl-N,N-dimethylethanolamine (1-16:0, 2-18:1) [endoplasmic reticulum membrane] + 9.7012e-06 prot_P05375 [cytoplasm] => H+ [endoplasmic reticulum membrane] + S-adenosyl-L-homocysteine [endoplasmic reticulum membrane] + phosphatidylcholine (1-16:0, 2-18:1) [endoplasmic reticulum membrane]. phosphatidyl-N,N-dimethylethanolamine methyltransferase (1-16:0, 2-18:1), ER membrane (No1), encoded by OPI3.
- 9.7012e-06 prot_P05375 [cytoplasm] + pmet_r_2492 [endoplasmic reticulum membrane] => H+ [endoplasmic reticulum membrane] + S-adenosyl-L-homocysteine [endoplasmic reticulum membrane] + phosphatidyl-N-methylethanolamine (1-16:0, 2-18:1) [endoplasmic reticulum membrane]. PE methyltransferase (1-16:0, 2-18:1), ER membrane (No2), encoded by OPI3.
- diglyceride (1-16:0, 2-18:1) + CDP-choline => pmet_r_2532 in the endoplasmic reticulum membrane. cholinephosphotransferase (1-16:0, 2-18:1), ER membrane (arm), encoded by EPT1 or CPT1.
- 0.0046975 prot_P22140 [cytoplasm] + pmet_r_2532 [endoplasmic reticulum membrane] => H+ [endoplasmic reticulum membrane] + CMP [endoplasmic reticulum membrane] + phosphatidylcholine (1-16:0, 2-18:1) [endoplasmic reticulum membrane]. cholinephosphotransferase (1-16:0, 2-18:1), ER membrane (No1), encoded by EPT1.
- 0.99562 prot_P17898 [cytoplasm] + pmet_r_2532 [endoplasmic reticulum membrane] => H+ [endoplasmic reticulum membrane] + CMP [endoplasmic reticulum membrane] + phosphatidylcholine (1-16:0, 2-18:1) [endoplasmic reticulum membrane]. cholinephosphotransferase (1-16:0, 2-18:1), ER membrane (No2), encoded by CPT1.
- H+ [endoplasmic reticulum membrane] + phosphatidate (1-16:1, 2-18:1) [endoplasmic reticulum membrane] + CTP [endoplasmic reticulum membrane] + 3.1141e-05 prot_P38221 [cytoplasm] => diphosphate [endoplasmic reticulum membrane] + CDP-diacylglycerol (1-16:1, 2-18:1) [endoplasmic reticulum membrane]. CDP-diacylglycerol synthase (1-16:1, 2-18:1), ER membrane (No1), encoded by CDS1.
- CDP-diacylglycerol (1-16:1, 2-18:1) [endoplasmic reticulum membrane] + L-serine [endoplasmic reticulum membrane] + 8.547e-07 prot_P08456 [cytoplasm] => 2 H+ [endoplasmic reticulum membrane] + CMP [endoplasmic reticulum membrane] + phosphatidyl-L-serine (1-16:1, 2-18:1) [endoplasmic reticulum membrane]. PS synthase (1-16:1, 2-18:1), ER membrane (No1), encoded by CHO1.
- diphosphate [endoplasmic reticulum membrane] + CDP-diacylglycerol (1-16:1, 2-18:1) [endoplasmic reticulum membrane] + 3.1141e-05 prot_P38221 [cytoplasm] => H+ [endoplasmic reticulum membrane] + phosphatidate (1-16:1, 2-18:1) [endoplasmic reticulum membrane] + CTP [endoplasmic reticulum membrane]. CDP-diacylglycerol synthase (1-16:1, 2-18:1), ER membrane (reversible) (No1), encoded by CDS1.
- H2O [endoplasmic reticulum membrane] + phosphatidate (1-16:1, 2-18:1) [endoplasmic reticulum membrane] + 2.4002e-05 prot_P32567 [cytoplasm] => 2 H+ [endoplasmic reticulum membrane] + phosphate [endoplasmic reticulum membrane] + diglyceride (1-16:1, 2-18:1) [endoplasmic reticulum membrane]. PA phosphatase (1-16:1, 2-18:1), ER membrane (No1), encoded by PAH1.
- H+ [endoplasmic reticulum membrane] + diglyceride (1-16:1, 2-18:1) [endoplasmic reticulum membrane] + CTP [endoplasmic reticulum membrane] + 1.3889e-05 prot_Q12382 [cytoplasm] => phosphatidate (1-16:1, 2-18:1) [endoplasmic reticulum membrane] + CDP [endoplasmic reticulum membrane]. DAG kinase (1-16:1, 2-18:1), ER membrane (No1), encoded by DGK1.
- diglyceride (1-16:1, 2-18:1) [endoplasmic reticulum membrane] + CDP-ethanolamine [endoplasmic reticulum membrane] + 0.0046975 prot_P22140 [cytoplasm] => H+ [endoplasmic reticulum membrane] + CMP [endoplasmic reticulum membrane] + phosphatidylethanolamine (1-16:1, 2-18:1) [endoplasmic reticulum membrane]. ethanolaminephosphotransferase (1-16:1, 2-18:1), ER membrane (No1), encoded by EPT1.
- S-adenosyl-L-methionine + phosphatidylethanolamine (1-16:1, 2-18:1) => pmet_r_2493 in the endoplasmic reticulum membrane. PE methyltransferase (1-16:1, 2-18:1), ER membrane (arm), encoded by CHO2 or OPI3.
- 9.7012e-06 prot_P05374 [cytoplasm] + pmet_r_2493 [endoplasmic reticulum membrane] => H+ [endoplasmic reticulum membrane] + S-adenosyl-L-homocysteine [endoplasmic reticulum membrane] + phosphatidyl-N-methylethanolamine (1-16:1, 2-18:1) [endoplasmic reticulum membrane]. PE methyltransferase (1-16:1, 2-18:1), ER membrane (No1), encoded by CHO2.
- S-adenosyl-L-methionine [endoplasmic reticulum membrane] + phosphatidyl-N-methylethanolamine (1-16:1, 2-18:1) [endoplasmic reticulum membrane] + 9.7012e-06 prot_P05375 [cytoplasm] => H+ [endoplasmic reticulum membrane] + S-adenosyl-L-homocysteine [endoplasmic reticulum membrane] + phosphatidyl-N,N-dimethylethanolamine (1-16:1, 2-18:1) [endoplasmic reticulum membrane]. phosphatidyl-N-methylethanolamine methyltransferase (1-16:1, 2-18:1), ER membrane (No1), encoded by OPI3.
- S-adenosyl-L-methionine [endoplasmic reticulum membrane] + phosphatidyl-N,N-dimethylethanolamine (1-16:1, 2-18:1) [endoplasmic reticulum membrane] + 9.7012e-06 prot_P05375 [cytoplasm] => H+ [endoplasmic reticulum membrane] + S-adenosyl-L-homocysteine [endoplasmic reticulum membrane] + phosphatidylcholine (1-16:1, 2-18:1) [endoplasmic reticulum membrane]. phosphatidyl-N,N-dimethylethanolamine methyltransferase (1-16:1, 2-18:1), ER membrane (No1), encoded by OPI3.
- 9.7012e-06 prot_P05375 [cytoplasm] + pmet_r_2493 [endoplasmic reticulum membrane] => H+ [endoplasmic reticulum membrane] + S-adenosyl-L-homocysteine [endoplasmic reticulum membrane] + phosphatidyl-N-methylethanolamine (1-16:1, 2-18:1) [endoplasmic reticulum membrane]. PE methyltransferase (1-16:1, 2-18:1), ER membrane (No2), encoded by OPI3.
- diglyceride (1-16:1, 2-18:1) + CDP-choline => pmet_r_2533 in the endoplasmic reticulum membrane. cholinephosphotransferase (1-16:1, 2-18:1), ER membrane (arm), encoded by EPT1 or CPT1.
- 0.0046975 prot_P22140 [cytoplasm] + pmet_r_2533 [endoplasmic reticulum membrane] => H+ [endoplasmic reticulum membrane] + CMP [endoplasmic reticulum membrane] + phosphatidylcholine (1-16:1, 2-18:1) [endoplasmic reticulum membrane]. cholinephosphotransferase (1-16:1, 2-18:1), ER membrane (No1), encoded by EPT1.
- 0.99562 prot_P17898 [cytoplasm] + pmet_r_2533 [endoplasmic reticulum membrane] => H+ [endoplasmic reticulum membrane] + CMP [endoplasmic reticulum membrane] + phosphatidylcholine (1-16:1, 2-18:1) [endoplasmic reticulum membrane]. cholinephosphotransferase (1-16:1, 2-18:1), ER membrane (No2), encoded by CPT1.
- H+ [endoplasmic reticulum membrane] + phosphatidate (1-18:0, 2-18:1) [endoplasmic reticulum membrane] + CTP [endoplasmic reticulum membrane] + 3.1141e-05 prot_P38221 [cytoplasm] => diphosphate [endoplasmic reticulum membrane] + CDP-diacylglycerol (1-18:0, 2-18:1) [endoplasmic reticulum membrane]. CDP-diacylglycerol synthase (1-18:0, 2-18:1), ER membrane (No1), encoded by CDS1.
- CDP-diacylglycerol (1-18:0, 2-18:1) [endoplasmic reticulum membrane] + L-serine [endoplasmic reticulum membrane] + 8.547e-07 prot_P08456 [cytoplasm] => 2 H+ [endoplasmic reticulum membrane] + CMP [endoplasmic reticulum membrane] + phosphatidyl-L-serine (1-18:0, 2-18:1) [endoplasmic reticulum membrane]. PS synthase (1-18:0, 2-18:1), ER membrane (No1), encoded by CHO1.
- diphosphate [endoplasmic reticulum membrane] + CDP-diacylglycerol (1-18:0, 2-18:1) [endoplasmic reticulum membrane] + 3.1141e-05 prot_P38221 [cytoplasm] => H+ [endoplasmic reticulum membrane] + phosphatidate (1-18:0, 2-18:1) [endoplasmic reticulum membrane] + CTP [endoplasmic reticulum membrane]. CDP-diacylglycerol synthase (1-18:0, 2-18:1), ER membrane (reversible) (No1), encoded by CDS1.
- H2O [endoplasmic reticulum membrane] + phosphatidate (1-18:0, 2-18:1) [endoplasmic reticulum membrane] + 2.4002e-05 prot_P32567 [cytoplasm] => 2 H+ [endoplasmic reticulum membrane] + phosphate [endoplasmic reticulum membrane] + diglyceride (1-18:0, 2-18:1) [endoplasmic reticulum membrane]. PA phosphatase (1-18:0, 2-18:1), ER membrane (No1), encoded by PAH1.
- H+ [endoplasmic reticulum membrane] + diglyceride (1-18:0, 2-18:1) [endoplasmic reticulum membrane] + CTP [endoplasmic reticulum membrane] + 1.3889e-05 prot_Q12382 [cytoplasm] => phosphatidate (1-18:0, 2-18:1) [endoplasmic reticulum membrane] + CDP [endoplasmic reticulum membrane]. DAG kinase (1-18:0, 2-18:1), ER membrane (No1), encoded by DGK1.
- diglyceride (1-18:0, 2-18:1) [endoplasmic reticulum membrane] + CDP-ethanolamine [endoplasmic reticulum membrane] + 0.0046975 prot_P22140 [cytoplasm] => H+ [endoplasmic reticulum membrane] + CMP [endoplasmic reticulum membrane] + phosphatidylethanolamine (1-18:0, 2-18:1) [endoplasmic reticulum membrane]. ethanolaminephosphotransferase (1-18:0, 2-18:1), ER membrane (No1), encoded by EPT1.
- S-adenosyl-L-methionine + phosphatidylethanolamine (1-18:0, 2-18:1) => pmet_r_2494 in the endoplasmic reticulum membrane. PE methyltransferase (1-18:0, 2-18:1), ER membrane (arm), encoded by CHO2 or OPI3.
- 9.7012e-06 prot_P05374 [cytoplasm] + pmet_r_2494 [endoplasmic reticulum membrane] => H+ [endoplasmic reticulum membrane] + S-adenosyl-L-homocysteine [endoplasmic reticulum membrane] + phosphatidyl-N-methylethanolamine (1-18:0, 2-18:1) [endoplasmic reticulum membrane]. PE methyltransferase (1-18:0, 2-18:1), ER membrane (No1), encoded by CHO2.
- S-adenosyl-L-methionine [endoplasmic reticulum membrane] + phosphatidyl-N-methylethanolamine (1-18:0, 2-18:1) [endoplasmic reticulum membrane] + 9.7012e-06 prot_P05375 [cytoplasm] => H+ [endoplasmic reticulum membrane] + S-adenosyl-L-homocysteine [endoplasmic reticulum membrane] + phosphatidyl-N,N-dimethylethanolamine (1-18:0, 2-18:1) [endoplasmic reticulum membrane]. phosphatidyl-N-methylethanolamine methyltransferase (1-18:0, 2-18:1), ER membrane (No1), encoded by OPI3.
- S-adenosyl-L-methionine [endoplasmic reticulum membrane] + phosphatidyl-N,N-dimethylethanolamine (1-18:0, 2-18:1) [endoplasmic reticulum membrane] + 9.7012e-06 prot_P05375 [cytoplasm] => H+ [endoplasmic reticulum membrane] + S-adenosyl-L-homocysteine [endoplasmic reticulum membrane] + phosphatidylcholine (1-18:0, 2-18:1) [endoplasmic reticulum membrane]. phosphatidyl-N,N-dimethylethanolamine methyltransferase (1-18:0, 2-18:1), ER membrane (No1), encoded by OPI3.
- 9.7012e-06 prot_P05375 [cytoplasm] + pmet_r_2494 [endoplasmic reticulum membrane] => H+ [endoplasmic reticulum membrane] + S-adenosyl-L-homocysteine [endoplasmic reticulum membrane] + phosphatidyl-N-methylethanolamine (1-18:0, 2-18:1) [endoplasmic reticulum membrane]. PE methyltransferase (1-18:0, 2-18:1), ER membrane (No2), encoded by OPI3.
- diglyceride (1-18:0, 2-18:1) + CDP-choline => pmet_r_2534 in the endoplasmic reticulum membrane. cholinephosphotransferase (1-18:0, 2-18:1), ER membrane (arm), encoded by EPT1 or CPT1.
- 0.0046975 prot_P22140 [cytoplasm] + pmet_r_2534 [endoplasmic reticulum membrane] => H+ [endoplasmic reticulum membrane] + CMP [endoplasmic reticulum membrane] + phosphatidylcholine (1-18:0, 2-18:1) [endoplasmic reticulum membrane]. cholinephosphotransferase (1-18:0, 2-18:1), ER membrane (No1), encoded by EPT1.
- 0.99562 prot_P17898 [cytoplasm] + pmet_r_2534 [endoplasmic reticulum membrane] => H+ [endoplasmic reticulum membrane] + CMP [endoplasmic reticulum membrane] + phosphatidylcholine (1-18:0, 2-18:1) [endoplasmic reticulum membrane]. cholinephosphotransferase (1-18:0, 2-18:1), ER membrane (No2), encoded by CPT1.
- H+ [endoplasmic reticulum membrane] + phosphatidate (1-18:1, 2-18:1) [endoplasmic reticulum membrane] + CTP [endoplasmic reticulum membrane] + 3.1141e-05 prot_P38221 [cytoplasm] => diphosphate [endoplasmic reticulum membrane] + CDP-diacylglycerol (1-18:1, 2-18:1) [endoplasmic reticulum membrane]. CDP-diacylglycerol synthase (1-18:1, 2-18:1), ER membrane (No1), encoded by CDS1.
- CDP-diacylglycerol (1-18:1, 2-18:1) [endoplasmic reticulum membrane] + L-serine [endoplasmic reticulum membrane] + 8.547e-07 prot_P08456 [cytoplasm] => 2 H+ [endoplasmic reticulum membrane] + CMP [endoplasmic reticulum membrane] + phosphatidyl-L-serine (1-18:1, 2-18:1) [endoplasmic reticulum membrane]. PS synthase (1-18:1, 2-18:1), ER membrane (No1), encoded by CHO1.
- diphosphate [endoplasmic reticulum membrane] + CDP-diacylglycerol (1-18:1, 2-18:1) [endoplasmic reticulum membrane] + 3.1141e-05 prot_P38221 [cytoplasm] => H+ [endoplasmic reticulum membrane] + phosphatidate (1-18:1, 2-18:1) [endoplasmic reticulum membrane] + CTP [endoplasmic reticulum membrane]. CDP-diacylglycerol synthase (1-18:1, 2-18:1), ER membrane (reversible) (No1), encoded by CDS1.
- H2O [endoplasmic reticulum membrane] + phosphatidate (1-18:1, 2-18:1) [endoplasmic reticulum membrane] + 2.4002e-05 prot_P32567 [cytoplasm] => 2 H+ [endoplasmic reticulum membrane] + phosphate [endoplasmic reticulum membrane] + diglyceride (1-18:1, 2-18:1) [endoplasmic reticulum membrane]. PA phosphatase (1-18:1, 2-18:1), ER membrane (No1), encoded by PAH1.
- H+ [endoplasmic reticulum membrane] + diglyceride (1-18:1, 2-18:1) [endoplasmic reticulum membrane] + CTP [endoplasmic reticulum membrane] + 1.3889e-05 prot_Q12382 [cytoplasm] => phosphatidate (1-18:1, 2-18:1) [endoplasmic reticulum membrane] + CDP [endoplasmic reticulum membrane]. DAG kinase (1-18:1, 2-18:1), ER membrane (No1), encoded by DGK1.

Subsystem: Biosynthesis of secondary metabolites